Pathway: Protein export - Caulobacter vibrioides NA1000
KEGG pathway ccs03060
Organism: Caulobacter vibrioides NA1000 (Prokaryotes > Bacteria > Alphaproteobacteria > Caulobacter)
Genes are placed on KEGG's reference pathway by orthology. The organism may not use every step.
Class: Genetic Information Processing > Folding, sorting and degradation

Genes
* secY (CCNA_01326): protein translocase subunit secY [K03076]
* CCNA_03311: protein translocase subunit SecE [K03073]
* CCNA_01790: protein translocase subunit secG [K03075]
* CCNA_02070: protein translocase subunit secD [K03072]
* CCNA_02069: protein translocase subunit secF [K03074]
* CCNA_02071: protein translocase subunit YajC [K03210]
* yidC (CCNA_00806): inner membrane protein translocase component yidC [K03217]
* CCNA_03164: protein translocase subunit secA [K03070; EC 7.4.2.8]
* CCNA_03858: protein translocase subunit secB [K03071]
* srp (CCNA_03768): signal recognition particle GTPase, SRP [K03106; EC 3.6.5.4]
* CCNA_R0005: 4.5S signal recognition particle RNA [K01983]
* ftsY (CCNA_03793): cell division protein FtsY [K03110]
* CCNA_02082: Sec-independent protein translocase protein tatA [K03116]
* CCNA_02081: Sec-independent protein translocase protein tatB [K03117]
* CCNA_02080: Sec-independent protein translocase protein tatC [K03118]
* CCNA_01629: signal peptidase I [K03100; EC 3.4.21.89]
* CCNA_02233: signal peptidase I [K03100; EC 3.4.21.89]
* CCNA_00736: lipoprotein signal peptidase [K03101; EC 3.4.23.36]
